DIMBOA-glucoside biosynthesis

Organism: Zea mays CML52
Source: MaizeGDB_E2P2_CML52 E2P2 pathway table (computationally predicted pathway/genome database)

Identifier: PWY-6950
Synonyms: DIMBOA biosynthesis
Pathway class: Phytoalexin Biosynthesis
Linked pathways: DIMBOA-β-D-glucoside -> S-adenosyl-L-methionine + DIMBOA-β-D-glucoside => H+ + HMDBOA-Glc + S-adenosyl-L-homocysteine; DIBOA-glucoside biosynthesis
Expected taxonomic range: Magnoliopsida
Expected taxonomic range: Magnoliopsida
References: PMID 18192444, 12359519, 19577780, 10804466, 12239364

Summary (from the reference record of this pathway):
General Background Benzoxazinoids were identified in the early 1960s as secondary metabolites of the grasses (including the major agricultural crops maize (Zea mays), wheat (Triticum aestivum), and rye (Secale cereale)) that function as natural pesticides and exhibit allelopathic properties [PMID 10804466]. Benzoxazinoids are synthesized in two subfamilies of the Poaceae and sporadically in single species of the dicots [PMID 19577780]. They play an important role in defense against pests such as insects, pathogenic fungi and bacteria. The most common benzoxazinoids are DIBOA and DIMBOA. Since the aglycone benzoxazinoids are autotoxic, they are stored in glucosylated forms that have reduced chemical reactivity [PMID 10804466]. The glucosides are stored in the vacuoles [PMID 12239364]. This allows the plants to store the toxic compounds in anticipation of pathogen attacks, prompting the suggestion to name these compounds "phytoanticipins". For the sythesis of DIBOA-β-D-glucoside, please see DIBOA-glucoside biosynthesis. About This Pathway While DIBOA is the main benzoxazinoid in some plants, including barley, in most other benzoxazinoid-producing plants, such as maize, DIBOA-β-D-glucoside is further converted to DIMBOA-β-D-glucoside [PMID 19577780] by a two-step hydroxylation/methylation at position C7, catalyzed by Bx6 and Bx7, respectively [PMID 18192444]. In addition, DIMBOA-β-D-glucoside has been reported to be further methylated in maize into HMDBOA-glucoside [PMID 12359519]. HMDBOA-glucoside is relatively lipophilic amongst benzoxazinoid glucosides, a property that may affect its absorption by pathogens at the site of interaction [PMID 12359519]. A number of defense reaction elicitors (chitin and chitosan fragments, heavy metal ions such as copper and jasmonic acid) have been shown to lead to the production of HDMBOA-glucoside in wheat, maize and Job's Tears plants [PMID 11314951, 12359519].

Steps:
1. DIBOA-β-D-glucoside + dioxygen + 2-oxoglutarate => TRIBOA-β-D-glucoside + succinate + CO2 (EC 1.14.11.59; RXN-6685)
   no enzyme is linked to this step in the database
2. S-adenosyl-L-methionine + TRIBOA-β-D-glucoside => DIMBOA-β-D-glucoside + S-adenosyl-L-homocysteine + H+ (EC 2.1.1.241; RXN-6687)
   enzyme: 2,4,7-trihydroxy-1,4-benzoxazin-3-one-glucoside 7-O-methyltransferase, encoded by Zm00019ab160140, Zm00019ab160150, Zm00019ab160880

Genes (3): Zm00019ab160140, Zm00019ab160150, Zm00019ab160880
